5-phospho-alpha-D-ribose 1-diphosphate biosynthesis in Agromyces binzhouensis

Class: Metabolic intermediate biosynthesis. Proteins placed by automatic annotation (unreviewed entries).

Sub-pathway: 5-phospho-alpha-D-ribose 1-diphosphate from D-ribose 5-phosphate (route I)
Step 1 of 1: ribose-phosphate diphosphokinase (EC 2.7.6.1). Genes: prs (ESO86_08005, A0A4Q2JMH2)
  D-ribose 5-phosphate + ATP = 5-phospho-alpha-D-ribose 1-diphosphate + AMP + H(+) [RHEA:15609]
